A KEGG organism pathway
Organism: Neobacillus cucumis (Prokaryotes > Bacteria > Bacilli > Neobacillus)
Genes are placed on KEGG's reference pathway by orthology. The organism may not use every step.
Only part of this genome's gene assignments is listed here.

## Reactions
- L-Tyrosine <=> 3-(4-Hydroxyphenyl)pyruvate. L-Tyrosine + 2-Oxoglutarate <=> 3-(4-Hydroxyphenyl)pyruvate + L-Glutamate (R00734, EC 2.6.1.1, 2.6.1.9). Catalysed by aspartate aminotransferase: QNK12_21835; histidinol-phosphate aminotransferase: hisC (QNK12_21975), hisC (QNK12_22070), hisC (QNK12_22085); aspartate aminotransferase: QNK12_04450.
- Prephenate => 3-(4-Hydroxyphenyl)pyruvate. Prephenate + NAD+ <=> 3-(4-Hydroxyphenyl)pyruvate + CO2 + NADH + H+ (R01728, EC 1.3.1.12). Catalysed by prephenate dehydrogenase: QNK12_21970.

The pathway described above: Novobiocin biosynthesis - Neobacillus cucumis
KEGG pathway ncm00401
Class: Metabolism > Biosynthesis of other secondary metabolites
